L-histidine degradation into L-glutamate in Microbacterium telephonicum

Class: Amino-acid degradation. Proteins placed by automatic annotation (unreviewed entries).

Sub-pathway: N-formimidoyl-L-glutamate from L-histidine
Step 1 of 3: histidine ammonia-lyase (EC 4.3.1.3). Genes: C7474_1016 (A0A498C717)
  L-histidine = trans-urocanate + NH4(+) [RHEA:21232]
Step 2 of 3: urocanate hydratase (EC 4.2.1.49). Genes: hutU (C7474_1017, A0A498C976)
  4-imidazolone-5-propanoate = trans-urocanate + H2O [RHEA:13101]
Step 3 of 3: imidazolonepropionase (EC 3.5.2.7). Genes: hutI (C7474_1018, A0A498BZJ7)
  4-imidazolone-5-propanoate + H2O = N-formimidoyl-L-glutamate [RHEA:23660]
